UMP biosynthesis via de novo pathway in Streptomyces finlayi

Class: Pyrimidine metabolism. Proteins placed by automatic annotation (unreviewed entries).

Sub-pathway: (S)-dihydroorotate from bicarbonate
Step 1 of 3: carbamoyl-phosphate synthase (glutamine-hydrolyzing) (EC 6.3.5.5); glutaminase (EC 3.5.1.2). Genes: carA (F0344_31160, A0A7G7BT09)
  hydrogencarbonate + L-glutamine + 2 ATP + H2O = carbamoyl phosphate + L-glutamate + 2 ADP + phosphate + 2 H(+) [RHEA:18633]
  L-glutamine + H2O = L-glutamate + NH4(+) [RHEA:15889]
Step 1 of 3: carbamoyl-phosphate synthase (glutamine-hydrolyzing) (EC 6.3.5.5); carbamoyl-phosphate synthase (ammonia) (EC 6.3.4.16). Genes: carB (F0344_31165, A0A7G7BT10)
  hydrogencarbonate + L-glutamine + 2 ATP + H2O = carbamoyl phosphate + L-glutamate + 2 ADP + phosphate + 2 H(+) [RHEA:18633]
  hydrogencarbonate + NH4(+) + 2 ATP = carbamoyl phosphate + 2 ADP + phosphate + 2 H(+) [RHEA:18029]
Step 2 of 3: aspartate carbamoyltransferase (EC 2.1.3.2). Genes: pyrB (F0344_31145, A0A7G7BT06)
  carbamoyl phosphate + L-aspartate = N-carbamoyl-L-aspartate + phosphate + H(+) [RHEA:20013]
Step 3 of 3: dihydroorotase (EC 3.5.2.3). Genes: pyrC (F0344_31150, A0A7G7BT07)
  (S)-dihydroorotate + H2O = N-carbamoyl-L-aspartate + H(+) [RHEA:24296]

Sub-pathway: orotate from (S)-dihydroorotate (quinone route)
Step 1 of 1: dihydroorotate dehydrogenase (quinone) (EC 1.3.5.2). Genes: pyrD (F0344_31170, A0A7G7BT11)
  (S)-dihydroorotate + a quinone = orotate + a quinol [RHEA:30187]

Sub-pathway: UMP from orotate
Step 1 of 2: orotate phosphoribosyltransferase (EC 2.4.2.10). Genes: pyrE (F0344_18920, A0A7G7BM55)
  orotidine 5'-phosphate + diphosphate = orotate + 5-phospho-alpha-D-ribose 1-diphosphate [RHEA:10380]
Step 2 of 2: orotidine-5'-phosphate decarboxylase (EC 4.1.1.23). Genes: pyrF (F0344_31175, A0A7G7BT12)
  orotidine 5'-phosphate + H(+) = UMP + CO2 [RHEA:11596]
